Organism: Panicum hallii
Source: MapMan bin assignment (PLAZA 5.0)

Nodulin-26-like intrinsic protein (12):
Pahal.1G380700, Pahal.6G033201, Pahal.9G189900, Pahal.5G513800, Pahal.6G033100, Pahal.6G032000, Pahal.4G114700, Pahal.6G033000, Pahal.6G031900, Pahal.3G082900, Pahal.4G264200, Pahal.1G098900

Plasma membrane intrinsic protein (10):
Pahal.7G251300, Pahal.2G115600, Pahal.7G223700, Pahal.1G339800, Pahal.2G115700, Pahal.2G115400, Pahal.1G453700, Pahal.1G315400, Pahal.9G270900, Pahal.2G349400

Tonoplast intrinsic protein (12):
Pahal.1G334300, Pahal.2G467500, Pahal.3G071600, Pahal.4G209900, Pahal.5G001100, Pahal.5G534100, Pahal.5G534300, Pahal.7G228600, Pahal.7G243900, Pahal.7G244000, Pahal.9G208100, Pahal.9G605800

Small basic intrinsic protein (3):
Pahal.8G076000, Pahal.9G485700, Pahal.3G286400

MapMan bin: Solute transport > channels > MIP family
Identifier: 24.3.1
Parent bin: Solute transport > channels
Child terms with annotated genes: Solute transport > channels > MIP family > Nodulin-26-like intrinsic protein (NIP) (12); Solute transport > channels > MIP family > plasma membrane intrinsic protein (PIP) (10); Solute transport > channels > MIP family > tonoplast intrinsic protein (TIP) (12); Solute transport > channels > MIP family > small basic intrinsic protein (SIP) (3)
